# Tryptophan metabolism - Sideroxyarcus emersonii
KEGG pathway seme00380
Organism: Sideroxyarcus emersonii (Prokaryotes > Bacteria > Betaproteobacteria > Sideroxyarcus)
Projected from a reference pathway through KEGG orthologs, so not all of it need apply to this organism.
Class: Metabolism > Amino acid metabolism

Reactions:
- 3-Hydroxyanthranilate => Cinnavalininate. 2 3-Hydroxyanthranilate + 4 Oxygen <=> Cinnavalininate + 2 Superoxide + 2 Hydrogen peroxide + 2 H+ (R02670, EC 1.11.1.6). Catalysed by catalase: MIZ01_1392.
- 2-Oxoadipate => Glutaryl-CoA. 2-Oxoadipate + CoA + NAD+ <=> Glutaryl-CoA + CO2 + NADH + H+ (R01933, EC 1.2.1.-). Catalysed by dihydrolipoyl dehydrogenase: MIZ01_2234; 2-oxoglutarate dehydrogenase E2 component (dihydrolipoamide succinyltransferase): MIZ01_1607.

Compounds on the reference map, across all species:
Acetyl-CoA; L-Tryptophan; Anthranilate; 2-Oxoadipate; L-Kynurenine; Indolepyruvate; Acetoacetyl-CoA; Tryptamine; Indole; Glutaryl-CoA; 3-Hydroxyanthranilate; Indole-3-acetaldehyde; 5-Hydroxy-L-tryptophan; Serotonin; Crotonoyl-CoA; Indole-3-acetate; Indole-3-ethanol; N-Acetylserotonin; 7,8-Dihydroxykynurenate; (S)-3-Hydroxybutanoyl-CoA; 7,8-Dihydro-7,8-dihydroxykynurenate; 4-(2-Aminophenyl)-2,4-dioxobutanoate; Melatonin; 4-Hydroxy-2-quinolinecarboxylic acid; 2-Aminophenol; 2-Aminophenoxazin-3-one; N-Acetylisatin; 2-Aminomuconate; N-Acetylindoxyl; Xanthurenic acid; (Indol-3-yl)acetamide; L-Formylkynurenine; 2,3-Dihydroxyindole; Indole-3-acetaldehyde oxime; 3-Indoleacetonitrile; 3-Hydroxy-L-kynurenine; (Indol-3-yl)glycolaldehyde; gamma-Oxalocrotonate; 2-Formylaminobenzaldehyde; Quinolinate; 2-Aminomuconate semialdehyde; 2-Amino-3-carboxymuconate semialdehyde; 5-Hydroxyindoleacetaldehyde; 5-Hydroxyindoleacetate; 3-Hydroxykynurenamine; 4,8-Dihydroxyquinoline; 5-Hydroxykynurenamine; 4,6-Dihydroxyquinoline; Cinnavalininate; 5-(3'-Carboxy-3'-oxopropenyl)-4,6-dihydroxypicolinate; Formyl-N-acetyl-5-methoxykynurenamine; 6-Hydroxymelatonin; 3-Methylindolepyruvate; 4-(2-Amino-3-hydroxyphenyl)-2,4-dioxobutanoate; 5-Hydroxyindolepyruvate; Formyl-5-hydroxykynurenamine; 5-Hydroxy-N-formylkynurenine; 5-Hydroxykynurenine; 4-(2-Amino-5-hydroxyphenyl)-2,4-dioxobutanoate; Formylanthranilate; 5-(2'-Formylethyl)-4,6-dihydroxypicolinate; 5-(2'-Carboxyethyl)-4,6-dihydroxypicolinate; 5-(3'-Carboxy-3'-oxopropyl)-4,6-dihydroxypicolinate; Indoxyl; 5-Methoxytryptamine; 5-Methoxyindoleacetate; 6-Hydroxykynurenate; 8-Methoxykynurenate; 3-Methoxyanthranilate; 5-Hydroxyindoleacetylglycine; 3-Methyldioxyindole; 2-Formaminobenzoylacetate; Glucobrassicin; N-Methylserotonin; N-Methyltryptamine; Skatole; Picolinic acid; Indolylmethylthiohydroximate; Indolylmethyl-desulfoglucosinolate; S-(Indolylmethylthiohydroximoyl)-L-cysteine; N-Hydroxyl-tryptamine; (R)-(Indol-3-yl)lactate; 2-Oxoindole-3-acetate

Related pathways:
- Glycolysis / Gluconeogenesis; Benzoate degradation; Phenylalanine, tyrosine and tryptophan biosynthesis; Aminobenzoate degradation; Nicotinate and nicotinamide metabolism
